EMBL GEMs Psychroserpens mesophilus JCM 13413, a genome-scale metabolic model of Psychroserpens mesophilus JCM 13413: subsystems with one or two reactions
The model file names no subsystems; reactions are grouped by the subsystem or pathway that their identifiers have in BiGG, VMH, KEGG or MetaCyc, so a group may be only a fragment of its pathway.

Benzoate degradation
1. 3-oxoadipyl-CoA thiolase (3OXCOAT), EC 2.3.1.174
   CoA + 3-Oxoadipyl-CoA => Acetyl-CoA + Succinyl-CoA  (cytosol)
   Genes: WP_040248264.1

Fatty Acid Degradation
1. Acyl-CoA dehydrogenase (butanoyl-CoA) (ACOAD1), EC 1.3.99.2
   Crotonoyl-CoA + H+ + NADH => Butanoyl-CoA + NAD+  (cytosol)
   Genes: WP_040251437.1 or WP_040251875.1 or WP_040253446.1
2. Acyl-CoA dehydrogenase (hexanoyl-CoA) (ACOAD2), EC 1.3.1.44
   H+ + Trans-Hex-2-enoyl-CoA + NADH => Hexanoyl-CoA (n-C6:0CoA) + NAD+  (cytosol)
   Genes: WP_040251875.1

Vitamins and Cofactor Biosynthesis
1. Acyl Carrier Protein Synthase (ACPS), EC 3.6.1.-
   CoA + H2O => 2 H+ + Pantetheine 4'-phosphate + Adenosine 3',5'-bisphosphate  (cytosol)
   Genes: WP_040250985.1
2. Phosphopantothenate-cysteine ligase (PPNCL), EC 6.3.2.5
   D-4'-Phosphopantothenate + CTP + L-Cysteine => N-((R)-4-Phosphopantothenoyl)-L-cysteine + CDP + H+ + Phosphate  (cytosol)
   Genes: WP_040253712.1

Propanoate metabolism
1. Acetyl-CoA synthase (propionate) (ACS2), EC 6.2.1.17
   ATP + CoA + Propionate (n-C3:0) => AMP + Propanoyl-CoA + Diphosphate  (cytosol)
   Genes: WP_040249436.1
2. Propionyl-CoA carboxylase (PPCOAC), EC 6.4.1.3
   ATP + Bicarbonate + Propanoyl-CoA => ADP + H+ + (S)-Methylmalonyl-CoA + Phosphate  (cytosol)
   Genes: WP_040253948.1 or (WP_040253948.1 and WP_040253952.1)

Nucleotides
1. Adenylate kinase (d form) (ADKd)
   DAMP + DATP <=> 2 DADP  (cytosol)
   Genes: WP_084205894.1
2. Sulfate adenylyltransferase (SADT), EC 2.7.7.4
   ATP + H+ + Sulfate => Adenosine 5'-phosphosulfate + Diphosphate  (cytosol)
   Genes: WP_040252885.1 and WP_040252888.1

IMP Biosynthesis
1. Phosphoribosylaminoimidazole carboxylase (AIRCr), EC 4.1.1.21
   5-amino-1-(5-phospho-D-ribosyl)imidazole + CO2 <=> 5-amino-1-(5-phospho-D-ribosyl)imidazole-4-carboxylate + H+  (cytosol)
   Genes: WP_040251779.1 and WP_040251782.1

Glycerolipid metabolism
1. Alcohol dehydrogenase  glycerol  NADP (ALCD19y), EC 1.1.1.72
   D-Glyceraldehyde + H+ + NADPH => Glycerol + NADP+  (cytosol)
   Genes: WP_040247018.1
2. D-Glyceraldehyde dehydrogenase (GLYALDDr), EC 1.2.1.3
   D-Glyceraldehyde + H2O + NAD+ => (R)-Glycerate + 2 H+ + NADH  (cytosol)
   Genes: WP_040249874.1

Redox Metabolism
1. Peroxidase (multiple substrates) (PRDX), EC 1.11.1.7
   Hydrogen peroxide + Methanol => Formaldehyde + 2 H2O  (cytosol)
   Genes: WP_040253819.1
2. Aldehyde dehydrogenase  formaldehyde  NAD (ALDD1), EC 1.2.1.46
   Formaldehyde + H2O + NAD+ => Formate + 2 H+ + NADH  (cytosol)
   Genes: WP_040249874.1 or WP_040253923.1

Starch metabolism
1. Amylose hydrolysis by alpha-1,4-amylase (AMYLe)
   199 H2O + Amylose (n=300 repeat units, alpha-1,4-glc) => 100 D-Glucose + 100 Maltose  (extracellular space)
   Genes: WP_040247320.1

Phenylalanine, tyrosine and tryptophan biosynthesis
1. Anthranilate synthase 2 (ANS2), EC 4.1.3.27
   Chorismate + Ammonium => Anthranilate + H+ + H2O + Pyruvate  (cytosol)
   Genes: WP_040251590.1 and WP_040251593.1

beta-Alanine metabolism
1. B alanine pyruvate aminotransferase (APATr), EC 2.6.1.18
   Beta-Alanine + Pyruvate <=> L-Alanine + Malonate semialdehyde  (cytosol)

Sulfur metabolism
1. Adenosine 5'-phosphosulfate reductase; (APSR), EC 1.8.4.10
   Adenosine 5'-phosphosulfate + Reduced thioredoxin => AMP + 2 H+ + Sulfite + Oxidized thioredoxin  (cytosol)
   Genes: WP_052461086.1

cyanophycin metabolism
1. Cyanophycinase (CYPHYC)
   2 H2O + Cyanophycin (multi-Larginyl-poli [L--aspartic acid]) polimer (n+2) => L-Arginine + L-Aspartate + Cyanophycin (multi-Larginyl-poli [L--aspartic acid]) polimer (n)  (cytosol)
   Genes: WP_040249869.1
2. Cyanophycin sinthetase (CYPHYS)
   L-Arginine + L-Aspartate + 2 ATP + Cyanophycin (multi-Larginyl-poli [L--aspartic acid]) polimer (n) => 2 ADP + 2 H+ + 2 Phosphate + Cyanophycin (multi-Larginyl-poli [L--aspartic acid]) polimer (n+2)  (cytosol)
   Genes: WP_040249871.1

Membrane bioenergetics
1. Menaquinol oxidase  71 protons (CYTB_B2)
   2 H+ [cytosol] + 0.5 O2 [cytosol] + Menaquinol 7 [cytosol] => H2O [cytosol] + 2 H+ [extracellular space] + Menaquinone 7 [cytosol]
2. NADH dehydrogenase  Menaquinone 7  no proton (NADH4)
   H+ + NADH + Menaquinone 7 => NAD+ + Menaquinol 7  (cytosol)
   Genes: WP_040250974.1 or WP_040251717.1

Purine metabolism
1. Deoxyadenosine kinase (DADNK), EC 2.7.1.76
   ATP + Deoxyadenosine => ADP + DAMP + H+  (cytosol)
   Genes: WP_040248133.1
2. Deoxyguanosine kinase (DGNSK), EC 2.7.1.113, 2.7.1.145, 2.7.1.74
   ATP + Deoxyguanosine => ADP + DGMP + H+  (cytosol)
   Genes: WP_040254109.1

Other Amino Acid Metabolism
1. D amino acid oxidase (DALAOX), EC 1.4.3.3
   D-Alanine + H2O + O2 => Hydrogen peroxide + Ammonium + Pyruvate  (cytosol)
   Genes: WP_040248423.1
2. G glutamyltransferase (GTMLT), EC 2.3.2.2
   L-Alanine + Reduced glutathione => Cys-Gly + 5 L Glutamyl L alanine  (cytosol)
   Genes: WP_040249579.1

Folate biosynthesis
1. Dihydroneopterin aldolase (DHNPA_1)
   Dihydroneopterin => Glycolaldehyde + 2 Amino 4 hydroxy 6 hydroxymethyl 7 8 dihydropteridine  (cytosol)
   Genes: WP_040252826.1
2. PABB, EC 2.6.1.85
   Chorismate + Ammonium => 4-amino-4-deoxychorismate + H2O  (cytosol)

UTP/CTP de novo Synthesis
1. DHORD3, EC 1.3.3.1
   (S)-Dihydroorotate + Menaquinone 6 <=> Orotate + Menaquinol 6  (cytosol)
   Genes: WP_040250922.1

Phenylacetyl-CoA pathway
1. 1,2-Dihydroxy-1,2-dihydrophenylacetyl-CoA Hydratase/Isomerase/Ketothiolase complex (DHPACCOAHIT)
   CoA + 2 H2O + 1,2-Dihydroxy-1,2-dihydrophenylacetyl-CoA => (3S)-3-Hydroxyadipyl-CoA + Acetyl-CoA + H+ + H2  (cytosol)
   Genes: WP_040248256.1 and WP_040248264.1 and WP_040248266.1

Riboflavin metabolism
1. GTP cyclohydrolase II (GTPCII)
   GTP + 3 H2O => Formate + 2 H+ + Diphosphate + 2 5 Diamino 6 hydroxy 4 5 phosphoribosylamino pyrimidine  (cytosol)
   Genes: WP_040250611.1
2. Diaminohydroxyphosphoribosylaminopyrimidine deaminase (DHPPDA)
   H+ + H2O + 2 5 Diamino 6 hydroxy 4 5 phosphoribosylamino pyrimidine => 5-Amino-6-(5'-phosphoribosylamino)uracil + Ammonium  (cytosol)
   Genes: WP_084205927.1

Polyprenyl Metabolism
1. Decaprenyl synthase (DPPS), EC 2.5.1.91
   Farnesyl diphosphate + 7 Isopentenyl diphosphate => 7 Diphosphate + All trans Decaprenyl diphosphate  (cytosol)
   Genes: WP_040254084.1
2. Undecaprenyl-diphosphate synthase (UDPDPS)
   Isopentenyl diphosphate + All trans Decaprenyl diphosphate => Diphosphate + Undecaprenyl diphosphate  (cytosol)
   Genes: WP_040254084.1

Cellulose Metabolism
1. Endoglucanase (beta-1,4 glc) (extracellular) (EGLUCe)
   124 H2O + Celluose (n=500 repeating units, beta-1,4 glc) => 125 Cellulose (n=4 repeating units)  (extracellular space)
   Genes: WP_040254450.1

Fatty acid activation
1. Fatty acid  CoA ligase  hexadecanoate (FACOAL160), EC 6.2.1.3
   ATP + CoA + Hexadecanoate (n-C16:0) => AMP + Palmitoyl-CoA (n-C16:0CoA) + Diphosphate  (cytosol)
   Genes: WP_040253459.1

Fatty Acid Metabolism
1. FAO10
   ATP + 9 CoA + 7 FAD + 8 H2O + 8 NAD+ + Octadecenoate (n-C18:1) => 9 Acetyl-CoA + AMP + 7 FADH2 + 8 H+ + 8 NADH + Diphosphate  (cytosol)
2. Fatty acid oxidation (octadecanoate) (FAO3)
   ATP + 9 CoA + 8 FAD + 8 H2O + 8 NAD+ + Octadecanoate (n-C18:0) => 9 Acetyl-CoA + AMP + 8 FADH2 + 8 H+ + 8 NADH + Diphosphate  (cytosol)

Glycine, serine and threonine metabolism
1. Glycine-cleavage complex (GCCa), EC 1.4.4.2
   Glycine + H+ + Lipoylprotein => CO2 + S Aminomethyldihydrolipoylprotein  (cytosol)

One carbon pool by folate
1. Glycine cleavage complex (GCCb), EC 2.1.2.10
   5,6,7,8-Tetrahydrofolate + S Aminomethyldihydrolipoylprotein => 5,10-Methylenetetrahydrofolate + Ammonium + Dihydrolipolprotein  (cytosol)
   Genes: WP_040250492.1 or (WP_040249950.1 and WP_040250492.1)

Membrane Metabolism
1. GGLUCT2
   5 L Glutamyl L alanine => L-Alanine + 5-Oxoproline  (cytosol)

Glyoxylate Metabolism
1. Glycerate kinase (GLYCK), EC 2.7.1.31
   ATP + (R)-Glycerate => 3-Phospho-D-glycerate + ADP + H+  (cytosol)

Glycogen Metabolism
1. Glycogen hydrolysis by samylases (GLYCOe)
   1124 H2O + Glycogen (n=1500 repeat units) (glc alpha 1,4/6 glc) => 750 D-Glucose + 375 Maltose  (extracellular space)
   Genes: WP_040247320.1

Glutathione metabolism
1. Glutathione peridoxase (GTHPi), EC 1.11.1.9
   2 Reduced glutathione + Hydrogen peroxide => Oxidized glutathione + 2 H2O  (cytosol)
   Genes: WP_084205925.1
2. 5-Oxoproline amidohydrolase (ATP-hydrolysing) (ir) (OPAH), EC 3.5.2.9
   ATP + 2 H2O + 5-Oxoproline => ADP + L-Glutamate + H+ + Phosphate  (cytosol)

Butanoate metabolism
1. HCO3 equilibration reaction (HCO3E), EC 4.2.1.1
   CO2 + H2O <=> H+ + Bicarbonate  (cytosol)
   Genes: WP_040252491.1 or WP_040252495.1 (can also be spontaneous)

Terpenoid backbone biosynthesis
1. Hydroxymethylglutaryl-CoA lyase (HMGL), EC 4.1.3.4
   Hydroxymethylglutaryl CoA => Acetoacetate + Acetyl-CoA  (cytosol)
   Genes: WP_040250913.1

Citrate cycle (TCA cycle)
1. Isocitrate dehydrogenase (NAD) (ICDHx), EC 1.1.1.41
   Isocitrate + NAD+ <=> 2-Oxoglutarate + CO2 + NADH  (cytosol)

Fatty acid elongation
1. B-ketoacyl synthetase (palmitate, n-C16:0) (KAS8), EC 2.3.1.85
   Acetyl-CoA + 20 H+ + 7 Malonyl-CoA + 14 NADPH => 7 CO2 + 8 CoA + 6 H2O + Hexadecanoate (n-C16:0) + 14 NADP+  (cytosol)
   Genes: WP_040252663.1 and WP_040253335.1

Respiratory chain
1. LDH D1 (LDH_D1)
   D-Lactate + Menaquinone 6 => Pyruvate + Menaquinol 6  (cytosol)
   Genes: WP_040249182.1

Laminarine Metabolism
1. Laminarinase (extracellular) (LMNe)
   14 H2O + Laminarin (n=30 repeat units, beta -1,3 glc) => 15 Laminaribiose  (extracellular space)
   Genes: WP_040249552.1

Starch and sucrose metabolism
1. Alpha glucosidase (MALT), EC 3.2.1.20
   H2O + Maltose => 2 D-Glucose  (cytosol)
   Genes: WP_040247320.1
2. Maltose phosphorylase (MPL), EC 2.4.1.8
   Maltose + Phosphate => D-Glucose + Beta D Glucose 1 phosphate  (cytosol)
   Genes: WP_040247318.1

Other
1. Ammomnium proton dissociation (NH3c)
   H+ + Ammonia <=> Ammonium  (cytosol)
   Genes: none (spontaneous)

Biomass and maintenance functions
1. Nucleoside-triphosphatase (ATP) (NTP1), EC 3.6.4.9
   ATP + H2O => ADP + H+ + Phosphate  (cytosol)
   Genes: WP_040248186.1 or WP_040248623.1 or WP_040253917.1
2. ATP maintenance requirement (ATPM), EC 3.6.1.15, 3.6.1.3, 3.6.1.5
   ATP + H2O => ADP + H+ + Phosphate  (cytosol)
   Genes: none (spontaneous)

Nitrite metabolism
1. NTRARz
   Nitrate + Reduced thioredoxin => H2O + Nitrite + Oxidized thioredoxin  (cytosol)
   Genes: WP_040253829.1

Gluconeogenesis
1. Pyruvate dehydrogenase (lipoamide) (PDHa), EC 1.2.4.1
   H+ + Pyruvate + Lipoamide => CO2 + S-Acetyldihydrolipoamide  (cytosol)
   Genes: WP_040254631.1
2. Pyruvate dehydrogenase (dihydrolipoamide) reversible (PDHbr), EC 2.3.1.12
   CoA + S-Acetyldihydrolipoamide <=> Acetyl-CoA + Dihydrolipoamide  (cytosol)

Phenylalanine metabolism
1. Phenylacetyl-CoA oxygenase/reductase (PHACOAOR)
   H2 + O2 + Phenylacetyl-CoA => 1,2-Dihydroxy-1,2-dihydrophenylacetyl-CoA  (cytosol)

Respiration
1. Polyphosphate kinase (PPK2r)
   ATP + Diphosphate => ADP + Inorganic triphosphate  (cytosol)
   Genes: WP_040250813.1 or WP_040254617.1
2. Polyphosphate kinase (PPKr)
   ATP + Phosphate => ADP + Diphosphate  (cytosol)
   Genes: WP_040250813.1 or WP_040254617.1

Vitamin B6 metabolism
1. Pyridoxine oxidase (PYDXNO), EC 1.4.3.5
   O2 + Pyridoxine => Hydrogen peroxide + Pyridoxal  (cytosol)
   Genes: WP_040254682.1

Pyridoxine Metabolism
1. Pyridoxal oxidase (PYDXO), EC 1.4.3.5
   2 Hydrogen peroxide + Pyridoxamine => 2 H2O + Ammonium + 0.5 O2 + Pyridoxal  (cytosol)
   Genes: WP_040254682.1

Fructose and mannose metabolism
1. D sorbitol dehydrogenase  D fructose producing (SBTD_D2), EC 1.1.1.15
   NAD+ + D-Sorbitol => D-Fructose + H+ + NADH  (cytosol)
   Genes: WP_040247650.1

Secondary transporters
1. D sorbitol transport in via proton symport (SBTt2)
   H+ [extracellular space] + D-Sorbitol [extracellular space] => H+ [cytosol] + D-Sorbitol [cytosol]
   Genes: WP_040249544.1

Alanine, aspartate and glutamate metabolism
1. Serine-pyruvate aminotransferase (SPTc), EC 2.6.1.51
   Pyruvate + L-Serine <=> L-Alanine + Hydroxypyruvate  (cytosol)

Cofactor and Prosthetic Group Metabolism
1. Hydrogen peroxide reductase (thioredoxin) (THIORDXi), EC 1.11.1.16
   Hydrogen peroxide + Reduced thioredoxin => 2 H2O + Oxidized thioredoxin  (cytosol)
   Genes: (WP_033957573.1 and WP_040249656.1) or (WP_040247195.1 and WP_040249656.1) or (WP_040247730.1 and WP_040249656.1) or (WP_040249656.1 and WP_040253827.1)